Phenylalanine metabolism - Aeromicrobium erythreum
KEGG pathway aer00360
Organism: Aeromicrobium erythreum (Prokaryotes > Bacteria > Actinomycetota > Aeromicrobium)
Projected from a reference pathway through KEGG orthologs, so not all of it need apply to this organism.
Class: Metabolism > Amino acid metabolism

## Reactions
trans-Cinnamate => cis-3-(3-Carboxyethenyl)-3,5-cyclohexadiene-1,2-diol. trans-Cinnamate + Oxygen + NADH + H+ <=> cis-3-(3-Carboxyethenyl)-3,5-cyclohexadiene-1,2-diol + NAD+ (R06783, EC 1.14.12.19). Catalysed by 3-phenylpropionate/trans-cinnamate dioxygenase ferredoxin reductase component: AERYTH_02535, AERYTH_04700, AERYTH_14515; 3-phenylpropionate/trans-cinnamate dioxygenase ferredoxin component: AERYTH_09315.
trans-3-Hydroxycinnamate => trans-2,3-Dihydroxycinnamate. trans-3-Hydroxycinnamate + Oxygen + NADH + H+ <=> trans-2,3-Dihydroxycinnamate + H2O + NAD+ (R06787, EC 1.14.13.127). Catalysed by 3-(3-hydroxy-phenyl)propionate hydroxylase: AERYTH_14530.
2-(1,2-Epoxy-1,2-dihydrophenyl)acetyl-CoA <=> 2-Oxepin-2(3H)-ylideneacetyl-CoA (R09837, EC 5.3.3.18). Catalysed by 2-(1,2-epoxy-1,2-dihydrophenyl)acetyl-CoA isomerase: AERYTH_14800.
3-Oxo-5,6-dehydrosuberyl-CoA => 5-Carboxy-2-pentenoyl-CoA. 3-Oxo-5,6-dehydrosuberyl-CoA + CoA <=> 5-Carboxy-2-pentenoyl-CoA + Acetyl-CoA (R09839, EC 2.3.1.223). Catalysed by 2-(1,2-epoxy-1,2-dihydrophenyl)acetyl-CoA isomerase: AERYTH_14800.
5-Carboxy-2-pentenoyl-CoA => (3S)-3-Hydroxyadipyl-CoA. 5-Carboxy-2-pentenoyl-CoA + H2O <=> (3S)-3-Hydroxyadipyl-CoA (R06942, EC 4.2.1.17). Catalysed by enoyl-CoA hydratase: AERYTH_00690, AERYTH_06860.
(3S)-3-Hydroxyadipyl-CoA => 3-Oxoadipyl-CoA. (3S)-3-Hydroxyadipyl-CoA + NAD+ <=> 3-Oxoadipyl-CoA + NADH + H+ (R06941, EC 1.1.1.157). Catalysed by 3-hydroxybutyryl-CoA dehydrogenase: AERYTH_01170, AERYTH_06780.
3-(3-Hydroxyphenyl)propanoic acid => 3-(2,3-Dihydroxyphenyl)propanoate. 3-(3-Hydroxyphenyl)propanoic acid + Oxygen + NADH + H+ <=> 3-(2,3-Dihydroxyphenyl)propanoate + H2O + NAD+ (R06786, EC 1.14.13.127). Catalysed by 3-(3-hydroxy-phenyl)propionate hydroxylase: AERYTH_14530.
Phenylpropanoate => cis-3-(Carboxy-ethyl)-3,5-cyclo-hexadiene-1,2-diol. Phenylpropanoate + Oxygen + NADH + H+ <=> cis-3-(Carboxy-ethyl)-3,5-cyclo-hexadiene-1,2-diol + NAD+ (R06782, EC 1.14.12.19). Catalysed by 3-phenylpropionate/trans-cinnamate dioxygenase ferredoxin reductase component: AERYTH_02535, AERYTH_04700, AERYTH_14515; 3-phenylpropionate/trans-cinnamate dioxygenase ferredoxin component: AERYTH_09315.
Phenylpyruvate <=> L-Phenylalanine. L-Phenylalanine + 2-Oxoglutarate <=> Phenylpyruvate + L-Glutamate (R00694, EC 2.6.1.9). Catalysed by histidinol-phosphate aminotransferase: AERYTH_10440, AERYTH_00515.
Phenylpyruvate => 2-Hydroxyphenylacetate. Phenylpyruvate + Oxygen <=> 2-Hydroxyphenylacetate + CO2 (R01372, EC 1.13.11.27). Catalysed by 4-hydroxyphenylpyruvate dioxygenase: AERYTH_13770.
2-Phenylacetamide => Phenylacetic acid. 2-Phenylacetamide + H2O <=> Phenylacetic acid + Ammonia (R02540, EC 3.5.1.4). Catalysed by amidase: AERYTH_11315, AERYTH_04760, AERYTH_00925, AERYTH_00555.
L-Phenylalanine => 2-Phenylacetamide. L-Phenylalanine + Oxygen <=> 2-Phenylacetamide + CO2 (R00698, EC 1.11.1.21). Catalysed by catalase-peroxidase: AERYTH_11895.
Phenethylamine <=> Phenylacetaldehyde. Phenethylamine + Oxygen + H2O <=> Phenylacetaldehyde + Ammonia + Hydrogen peroxide (R02613, EC 1.4.3.21, 1.4.3.4). Catalysed by monoamine oxidase: AERYTH_15960; primary-amine oxidase: AERYTH_06335.
L-Phenylalanine => L-Tyrosine. Tetrahydrobiopterin + L-Phenylalanine + Oxygen <=> Dihydrobiopterin + L-Tyrosine + H2O (R01795, EC 1.14.16.1). Catalysed by phenylalanine-4-hydroxylase: AERYTH_01875.
